Oxidative phosphorylation - Hymenobacter swuensis
KEGG pathway hsw00190
Organism: Hymenobacter swuensis (Prokaryotes > Bacteria > Bacteroidota > Hymenobacter)
Genes are placed on KEGG's reference pathway by orthology. The organism may not use every step.
Class: Metabolism > Energy metabolism

## Reactions
- Succinate + Quinone => Fumarate + Hydroquinone. Quinone + Succinate <=> Hydroquinone + Fumarate (R02164, EC 1.3.5.1). Catalysed by succinate dehydrogenase flavoprotein subunit: Hsw_1190; succinate dehydrogenase iron-sulfur subunit: Hsw_1189; succinate dehydrogenase cytochrome b subunit: Hsw_1191.
- Ubiquinone + NADH + H+ => Ubiquinol + NAD+. Ubiquinone + NADH + H+ + 4 H+ <=> Ubiquinol + NAD+ + 4 H+ (R11945, EC 7.1.1.2). Catalysed by NADH-quinone oxidoreductase subunit A: Hsw_0542; NADH-quinone oxidoreductase subunit B: Hsw_0541; NADH-quinone oxidoreductase subunit C: Hsw_0540; NADH-quinone oxidoreductase subunit D: Hsw_0539; NADH-quinone oxidoreductase subunit E: Hsw_0538; NADH-quinone oxidoreductase subunit F: Hsw_0537; NADH-quinone oxidoreductase subunit G: Hsw_0536; NADH-quinone oxidoreductase subunit H: Hsw_0535; NADH-quinone oxidoreductase subunit I: Hsw_0534; NADH-quinone oxidoreductase subunit J: Hsw_0533; NADH-quinone oxidoreductase subunit K: Hsw_0528; NADH-quinone oxidoreductase subunit L: Hsw_0527; NADH-quinone oxidoreductase subunit M: Hsw_0526; NADH-quinone oxidoreductase subunit N: Hsw_0525.

## Other genes on the map
- Hsw_0282: F0F1-type ATP synthase subunit alpha [K02108]
- Hsw_0283: F0F1-type ATP synthase subunit beta [K02109]
- Hsw_0284: F0F2-type ATP synthase subunit delta [K02113]
- Hsw_0285: F0F1-type ATP synthase subunit alpha [K02111; EC 7.1.2.2, 7.2.2.1]
- Hsw_0286: F0F1-type ATP synthase subunit gamma [K02115]
- Hsw_0291: inorganic pyrophosphatase [K01507; EC 3.6.1.1]
- Hsw_0552: NADH dehydrogenase (ubiquinone) [K03885; EC 1.6.5.9]
- Hsw_0726: ATP synthase, beta subunit [K02112; EC 7.1.2.2, 7.2.2.1]
- Hsw_0727: ATP synthase, epsilon subunit [K02114]
- Hsw_1409: cytochrome c class I [K08738]
- Hsw_2015: cytochrome-c oxidase, CoxO [K02276; EC 7.1.1.9]
- Hsw_2629: polyphosphate kinase [K00937; EC 2.7.4.1]
- Hsw_3109: hypothetical protein [K02277; EC 7.1.1.9]
- Hsw_3110: cytochrome-c oxidase, CoxP [K02276; EC 7.1.1.9]
- Hsw_3111: cytochrome-c oxidase, CoxO [K02276; EC 7.1.1.9]
- Hsw_3112: protoheme ix farnesyltransferase [K02257; EC 2.5.1.141]
- Hsw_3113: cytochrome oxidase assembly protein [K02259; EC 1.17.99.9]
- Hsw_3114: cytochrome c oxidase, CoxN [K02274; EC 7.1.1.9]
- Hsw_3115: cytochrome c oxidase, CoxM [K02275; EC 7.1.1.9]
- Hsw_3240: inorganic pyrophosphatase [K01507; EC 3.6.1.1]
- Hsw_3792: polyphosphate kinase [K00937; EC 2.7.4.1]
- Hsw_PA0014: cytochrome c oxidase, subunit CcoO [K15862; EC 7.1.1.9]
- Hsw_PA0017: cytochrome c oxidase, subunit CcoP [K00406]

## Compounds on the reference map, across all species
H2O; ATP; NAD+; NADH; Oxygen; ADP; Orthophosphate; Diphosphate; Succinate; H+; Fumarate; Triphosphate

## Modules complete in this genome
- NADH:quinone oxidoreductase, prokaryotes (M00144)
- Cytochrome c oxidase, prokaryotes (M00155)
